Pathway: RNA polymerase - Phreatobacter stygius
KEGG pathway pstg03020
Organism: Phreatobacter stygius (Prokaryotes > Bacteria > Alphaproteobacteria > Phreatobacter)
Derived from the reference map by orthology, which does not show that the pathway is active here.
Class: Genetic Information Processing > Transcription

Genes
  E8M01_33200: DNA-directed RNA polymerase subunit alpha [K03040; EC 2.7.7.6]
  rpoB (E8M01_33360): DNA-directed RNA polymerase subunit beta [K03043; EC 2.7.7.6]
  rpoC (E8M01_33355): DNA-directed RNA polymerase subunit beta' [K03046; EC 2.7.7.6]
  E8M01_30015: DNA-directed RNA polymerase subunit omega [K03060; EC 2.7.7.6]
